Glycine biosynthesis in Bacteroides xylanisolvens

Class: Amino-acid biosynthesis. Proteins placed by automatic annotation (unreviewed entries).

Sub-pathway: glycine from L-serine
Step 1 of 1: glycine hydroxymethyltransferase (EC 2.1.2.1). Genes: glyA (GA574_14180, A0A173YJ32)
  (6R)-5,10-methylene-5,6,7,8-tetrahydrofolate + glycine + H2O = (6S)-5,6,7,8-tetrahydrofolate + L-serine [RHEA:15481]
